Menaquinone biosynthesis in Streptomyces nymphaeiformis

Class: Quinol/quinone metabolism. Proteins placed by automatic annotation (unreviewed entries).

Sub-pathway: menaquinol from 1,4-dihydroxy-2-naphthoate
Step 2 of 2: demethylmenaquinone methyltransferase (EC 2.1.1.163). Genes: menG (GGE06_004703, A0A7W7XDS3)
  a 2-demethylmenaquinol + S-adenosyl-L-methionine = a menaquinol + S-adenosyl-L-homocysteine + H(+) [RHEA:42640]

Not placed at a step:
Member: futalosine hydrolase (EC 3.2.2.26). Genes: mqnB (GGE06_007172, A0A7W7U9K9)
  futalosine + H2O = dehypoxanthine futalosine + hypoxanthine [RHEA:25904]
Member: aminodeoxyfutalosine synthase (EC 2.5.1.120). Genes: mqnE (GGE06_006823, A0A7W7XFX3)
  3-[(1-carboxyvinyl)-oxy]benzoate + S-adenosyl-L-methionine + H2O = 6-amino-6-deoxyfutalosine + hydrogencarbonate + L-methionine + H(+) [RHEA:33075]
Member: cyclic dehypoxanthinyl futalosine synthase (EC 1.21.98.1). Genes: mqnC (GGE06_004707, A0A7W7XD32)
  dehypoxanthine futalosine + S-adenosyl-L-methionine = cyclic dehypoxanthinylfutalosinate + 5'-deoxyadenosine + L-methionine + H(+) [RHEA:33083]
Member: 5,8-dihydroxy-2-naphthoate synthase (EC 4.1.99.29). Genes: mqnD (GGE06_007173, A0A7W7XG76)
  cyclic dehypoxanthinylfutalosinate = 1,4-dihydroxy-6-naphthoate + dihydroxyacetone [RHEA:33087]
Member: chorismate dehydratase (EC 4.2.1.151). Genes: mqnA (GGE06_004708, A0A7W7U2G0)
  chorismate = 3-[(1-carboxyvinyl)-oxy]benzoate + H2O [RHEA:40051]
